# External stimuli response > pathogen > effector-triggered immunity (ETI) network > RIN4-RPM1 immune signalling > RPM1-interacting factor (RIN4)

Organism: Schrenkiella parvula
Source: MapMan bin assignment (PLAZA 5.0)

Genes assigned to this bin (1):
- Sp3g22670

Identifier: 26.9.2.2.2
Parent bin: External stimuli response > pathogen > effector-triggered immunity (ETI) network > RIN4-RPM1 immune signalling
